FoF1-type ATP synthase in Candidatus Accumulibacter similis

Genome GCA_013347225.1 (Betaproteobacteria); 9 of 12 orthologous groups present.

- AtpA, FoF1-type ATP synthase, alpha subunit (COG0056; EC 7.1.2.2): HT579_21355 (QKS31249.1, 512 aa)
- AtpD, FoF1-type ATP synthase, beta subunit (COG0055; EC 7.1.2.2): HT579_21345 (QKS31247.1, 466 aa)
- AtpG, FoF1-type ATP synthase, gamma subunit (COG0224; EC 7.1.2.2): HT579_21350 (QKS31248.1, 287 aa)
- AtpH, FoF1-type ATP synthase, delta subunit (COG0712; EC 7.1.2.2): HT579_21360 (QKS31250.1, 178 aa)
- AtpC, FoF1-type ATP synthase, epsilon subunit (COG0355; EC 7.1.2.2): HT579_21340 (QKS31246.1, 140 aa)
- AtpB, FoF1-type ATP synthase, membrane subunit a (COG0356; EC 7.1.2.2): HT579_21375 (QKS31252.1, 256 aa)
- AtpF, FoF1-type ATP synthase, membrane subunit b or b' (COG0711; EC 7.1.2.2): HT579_21365 (QKS31251.1, 156 aa)
- AtpE, FoF1-type ATP synthase, membrane subunit c/Archaeal/vacuolar-type H+-ATPase, subunit K (COG0636; EC 7.1.2.2): HT579_21370 (QKS31752.1, 85 aa)
- AtpI, FoF1-type ATP synthase accessory protein AtpI (COG3312; EC 7.1.2.2): HT579_21380 (QKS31253.1, 142 aa)
Not found in this genome: AtpZ (COG5336), Atp1 (COG5756), AtpR (COG5757)
